Valine, leucine and isoleucine degradation in Novosphingobium sp. PP1Y
Subsystem of Path2Models BMID000000140260, a genome-scale metabolic model of Novosphingobium sp. PP1Y. It holds 31 reactions and 52 genes.
The model assigns no subsystems; reactions are grouped by the KEGG pathway of their KEGG reaction, so a group may be only a fragment of its pathway. Arrows are two-way because the pipeline did not curate directions.

1. succinyl-CoA:acetoacetate CoA-transferase (MNXR3946_i), EC 2.8.3.5
   acetoacetate + succinyl-CoA(5-) <-> acetoacetyl-CoA(4-) + succinate(2-)  (intracellular)
   Genes: PP1Y_AT4206 or PP1Y_AT4209

2. Acetyl-CoA:acetyl-CoA C-acetyltransferase (MNXR341_i), EC 2.3.1.16, 2.3.1.9
   CoA + acetoacetyl-CoA(4-) <-> 2 acetyl-CoA(4-)  (intracellular)
   Genes: PP1Y_AT12778 or PP1Y_AT27433 or PP1Y_AT29734 or PP1Y_AT31387 or PP1Y_AT31984 or PP1Y_Mpl2944 or PP1Y_Mpl2994

3. (S)-3-hydroxy-3-methylglutaryl-CoA acetoacetate-lyase (acetyl-CoA-forming) (MNXR2984_i), EC 4.1.3.4
   acetoacetate + acetyl-CoA(4-) <-> (3S)-3-hydroxy-3-methylglutaryl-CoA(5-)  (intracellular)
   Genes: PP1Y_AT10434 or PP1Y_Mpl7243 or MetaCyc_GJD2_4131_MONOMER or MetaCyc_GJD2_1006_MONOMER

4. (S)-3-Hydroxy-3-methylglutaryl-CoA hydro-lyase (trans-3-methylglutaconyl-CoA-forming) (MNXR31881_i), EC 4.2.1.18
   H2O + 3-methylglutaconyl-CoA <-> (3S)-3-hydroxy-3-methylglutaryl-CoA(5-)  (intracellular)

5. 3-Methylcrotonoyl-CoA:carbon-dioxide ligase (ADP-forming) (MNXR35990_i), EC 6.4.1.4
   H(+) + ADP + phosphate + 3-methylglutaconyl-CoA <-> ATP + 3-methylbut-2-enoyl-CoA + bicarbonate  (intracellular)
   Genes: PP1Y_AT4367 or PP1Y_AT4385

6. Propanoyl-CoA:carbon-dioxide ligase (ADP-forming) (MNXR4384_i), EC 6.4.1.3
   H(+) + (S)-methylmalonyl-CoA(5-) + ADP + phosphate <-> ATP + bicarbonate + propionyl-CoA(4-)  (intracellular)
   Genes: PP1Y_AT29672 or PP1Y_AT29745

7. 3-Hydroxyisopentyl-CoA hydro-lyase (MNXR5605_i), EC 4.2.1.17
   H2O + 3-methylbut-2-enoyl-CoA <-> 3-hydroxyisovaleryl-CoA  (intracellular)
   Genes: PP1Y_AT20320 or PP1Y_AT20327 or PP1Y_AT36596 or PP1Y_Mpl3023 or PP1Y_Mpl3038

8. 3-methylbutanoyl-CoA:(acceptor) 2,3-oxidoreductase (MNXR54968_i), EC 1.3.8.4, 1.3.8.7, 1.3.99.10, 1.3.99.3
   H(+) + isovaleryl-CoA + FAD <-> H(+) + FADH2 + 3-methylbut-2-enoyl-CoA  (intracellular)
   Genes: PP1Y_Mpl5168

9. (2S,3S)-3-Hydroxy-2-methylbutanoyl-CoA hydro-liase (MNXR1873_i), EC 4.2.1.17
   H2O + 2-methylbut-2-enoyl-CoA <-> (2S,3S)-3-hydroxy-2-methylbutanoyl-CoA(4-)  (intracellular)
   Genes: PP1Y_AT20320 or PP1Y_AT20327 or PP1Y_AT36596 or PP1Y_Mpl3023 or PP1Y_Mpl3038

10. R07599 (MNXR60443_i), EC 1.2.4.4
   2 H(+) + 3-methyl-2-oxobutanoate + Thiamine diphosphate <-> CO(2) + 2-Methyl-1-hydroxypropyl-TPP  (intracellular)
   Genes: PP1Y_AT28832 or PP1Y_AT28841

11. R07600 (MNXR60444_i), EC 1.2.4.4
   H(+) + [Dihydrolipoyllysine-residue (2-methylpropanoyl)transferase] S-(2-methylpropanoyl)dihydrolipoyllysine + Thiamine diphosphate <-> 2-Methyl-1-hydroxypropyl-TPP + Enzyme N6-(lipoyl)lysine  (intracellular)
   Genes: PP1Y_AT28832 or PP1Y_AT28841

12. enzyme N6-(dihydrolipoyl)lysine:NAD+ oxidoreductase (MNXR60456_i), EC 1.8.1.4
   H(+) + NADH(2-) + Enzyme N6-(lipoyl)lysine <-> dihydrolipoylprotein + NAD(+)  (intracellular)
   Genes: PP1Y_AT17260 or PP1Y_AT25757 or PP1Y_AT17267 or PP1Y_AT17276 or PP1Y_AT30556 or PP1Y_AT30563 or PP1Y_AT28822 or PP1Y_AT28832 or PP1Y_AT28841 or PP1Y_AT13732 or PP1Y_AT13745 or PP1Y_AT13756 or PP1Y_AT25743 or PP1Y_AT26298 or PP1Y_AT26309 or PP1Y_Mpl5413 or PP1Y_Mpl5423 or PP1Y_Mpl5554 or PP1Y_Mpl5566 or PP1Y_Mpl5575

13. (S)-2-methylbutanoyl-CoA:enzyme N6-(dihydrolipoyl)lysine S-(2-methylbutanoyl)transferase (MNXR59455_i), EC 2.3.1.168
   dihydrolipoylprotein + 2-methylbutanoyl-CoA <-> CoA + [Dihydrolipoyllysine-residue (2-methylpropanoyl)transferase] S-(2-methylbutanoyl)dihydrolipoyllysine  (intracellular)
   Genes: PP1Y_AT28822 or PP1Y_AT17260 or PP1Y_AT25757 or PP1Y_AT28832 or PP1Y_AT28841

14. R07604 (MNXR60448_i), EC 1.2.4.4
   H(+) + [Dihydrolipoyllysine-residue (2-methylpropanoyl)transferase] S-(2-methylbutanoyl)dihydrolipoyllysine + Thiamine diphosphate <-> 2-Methyl-1-hydroxybutyl-TPP + Enzyme N6-(lipoyl)lysine  (intracellular)
   Genes: PP1Y_AT28832 or PP1Y_AT28841 or PP1Y_AT17260 or PP1Y_AT25757 or PP1Y_AT28822

15. R07603 (MNXR60447_i), EC 1.2.4.4
   2 H(+) + (S)-3-methyl-2-oxovalerate + Thiamine diphosphate <-> CO(2) + 2-Methyl-1-hydroxybutyl-TPP  (intracellular)
   Genes: PP1Y_AT28832 or PP1Y_AT28841 or PP1Y_AT17260 or PP1Y_AT25757 or PP1Y_AT28822

16. R07601 (MNXR60445_i), EC 1.2.4.4
   2 H(+) + 4-methyl-2-oxopentanoate + Thiamine diphosphate <-> CO(2) + 3-Methyl-1-hydroxybutyl-TPP  (intracellular)
   Genes: PP1Y_AT28832 or PP1Y_AT28841

17. R07602 (MNXR60446_i), EC 1.2.4.4
   H(+) + [Dihydrolipoyllysine-residue (2-methylpropanoyl)transferase] S-(3-methylbutanoyl)dihydrolipoyllysine + Thiamine diphosphate <-> 3-Methyl-1-hydroxybutyl-TPP + Enzyme N6-(lipoyl)lysine  (intracellular)
   Genes: PP1Y_AT28832 or PP1Y_AT28841

18. 2-methylpropanoyl-CoA:enzyme N6-(dihydrolipoyl)lysine S-(2-methylpropanoyl)transferase (MNXR15106_i), EC 2.3.1.168
   dihydrolipoylprotein + isobutyryl-CoA <-> CoA + [Dihydrolipoyllysine-residue (2-methylpropanoyl)transferase] S-(2-methylpropanoyl)dihydrolipoyllysine  (intracellular)
   Genes: PP1Y_AT28822

19. 3-methylbutanoyl-CoA:enzyme N6-(dihydrolipoyl)lysine S-(3-methylbutanoyl)transferase (MNXR15557_i), EC 2.3.1.168
   dihydrolipoylprotein + isovaleryl-CoA <-> CoA + [Dihydrolipoyllysine-residue (2-methylpropanoyl)transferase] S-(3-methylbutanoyl)dihydrolipoyllysine  (intracellular)
   Genes: PP1Y_AT28822

20. (3R)-beta-leucine:NAD+ oxidoreductase(deaminating) (MNXR15507_i), EC 1.4.1.9
   H2O + (3R)-beta-leucine zwitterion + NAD(+) <-> H(+) + NADH(2-) + NH4(+) + 3-oxo-4-methylpentanoate  (intracellular)
   Genes: PP1Y_Mpl2025

21. L-leucine:NAD+ oxidoreductase (deaminating) (MNXR5732_i), EC 1.4.1.9
   H(+) + NADH(2-) + NH4(+) + 4-methyl-2-oxopentanoate <-> L-leucine zwitterion + H2O + NAD(+)  (intracellular)
   Genes: PP1Y_Mpl2025 or PP1Y_AT20098 or MetaCyc_GJD2_3690_MONOMER

22. L-Leucine:2-oxoglutarate aminotransferase (MNXR31792_i), EC 2.6.1.42, 2.6.1.6, 2.6.1.67
   4-methyl-2-oxopentanoate + L-glutamate <-> L-leucine zwitterion + 2-oxoglutarate  (intracellular)
   Genes: PP1Y_AT20098 or PP1Y_Mpl2025 or MetaCyc_GJD2_1940_MONOMER

23. L-Valine:2-oxoglutarate aminotransferase (MNXR32586_i), EC 2.6.1.42, 2.6.1.6
   3-methyl-2-oxobutanoate + L-glutamate <-> L-valine zwitterion + 2-oxoglutarate  (intracellular)
   Genes: PP1Y_AT20098 or PP1Y_Mpl2025 or MetaCyc_GJD2_1940_MONOMER

24. L-Isoleucine:2-oxoglutarate aminotransferase (MNXR31743_i), EC 2.6.1.42, 2.6.1.67
   2-oxoglutarate + L-isoleucine zwitterion <-> (S)-3-methyl-2-oxovalerate + L-glutamate  (intracellular)
   Genes: PP1Y_AT20098 or PP1Y_Mpl2025 or MetaCyc_GJD2_1940_MONOMER

25. L-Isoleucine:oxygen oxidoreductase (deaminating) (MNXR5949_i), EC 1.4.3.2
   H2O + L-isoleucine zwitterion + dioxygen <-> NH4(+) + hydrogen peroxide + (S)-3-methyl-2-oxovalerate  (intracellular)
   Genes: PP1Y_AT20098

26. L-Valine:NAD+ oxidoreductase(deaminating) (MNXR14818_i), EC 1.4.1.23, 1.4.1.9
   H(+) + NADH(2-) + NH4(+) + 3-methyl-2-oxobutanoate <-> L-valine zwitterion + H2O + NAD(+)  (intracellular)
   Genes: PP1Y_Mpl2025 or PP1Y_AT20098

27. 3-Hydroxy-2-methylpropanoate:NAD+ oxidoreductase (MNXR2960_i), EC 1.1.1.31, 1.1.1.35
   3-hydroxy-2-isobutyrate + NAD(+) <-> H(+) + NADH(2-) + (S)-methylmalonate semialdehyde  (intracellular)
   Genes: MetaCyc_GJD2_544_MONOMER or MetaCyc_GJD2_1964_MONOMER

28. L-3-amino-isobutanoate:2-oxoglutarate aminotransferase (MNXR30457_i), EC 2.6.1.22
   2-oxoglutarate + (S)-3-aminoisobutyric acid zwitterion <-> L-glutamate + (S)-methylmalonate semialdehyde  (intracellular)
   Genes: MetaCyc_GJD2_3378_MONOMER

29. (R)-Methylmalonyl-CoA CoA-carbonylmutase (MNXR3604_i), EC 5.4.99.2
   succinyl-CoA(5-) <-> (R)-methylmalonyl-CoA(5-)  (intracellular)
   Genes: PP1Y_AT29712

30. Methylmalonyl-CoA epimerase (MNXR3601_i), EC 5.1.99.1
   (R)-methylmalonyl-CoA(5-) <-> (S)-methylmalonyl-CoA(5-)  (intracellular)
   Genes: PP1Y_AT29728

31. (S)-3-Hydroxyisobutyryl-CoA hydro-lyase (MNXR32870_i), EC 4.2.1.17
   H2O + methacrylyl-CoA <-> (S)-3-hydroxyisobutyryl-CoA  (intracellular)
   Genes: PP1Y_AT20320 or PP1Y_AT20327 or PP1Y_AT36596 or PP1Y_Mpl3023 or PP1Y_Mpl3038

Genes: PP1Y_AT17260, PP1Y_AT25757, PP1Y_AT17267, PP1Y_AT17276, PP1Y_AT30556, PP1Y_AT30563, PP1Y_AT28822, PP1Y_AT28832, PP1Y_AT28841, PP1Y_AT13732, PP1Y_AT13745, PP1Y_AT13756, PP1Y_AT25743, PP1Y_AT26298, PP1Y_AT26309, PP1Y_Mpl5413, PP1Y_Mpl5423, PP1Y_Mpl5554, PP1Y_Mpl5566, PP1Y_Mpl5575, PP1Y_AT12778, PP1Y_AT27433, PP1Y_AT29734, PP1Y_AT31387, PP1Y_AT31984, PP1Y_Mpl2944, PP1Y_Mpl2994, PP1Y_AT10434, PP1Y_Mpl7243, MetaCyc_GJD2_4131_MONOMER, MetaCyc_GJD2_1006_MONOMER, PP1Y_AT4206, PP1Y_AT4209, PP1Y_Mpl2025, PP1Y_AT4367, PP1Y_AT4385, PP1Y_AT20320, PP1Y_AT20327, PP1Y_AT36596, PP1Y_Mpl3023, PP1Y_Mpl3038, PP1Y_Mpl5168, PP1Y_AT20098, MetaCyc_GJD2_3690_MONOMER, MetaCyc_GJD2_1940_MONOMER, PP1Y_AT29712, PP1Y_AT29728, PP1Y_AT29672, PP1Y_AT29745, MetaCyc_GJD2_544_MONOMER, MetaCyc_GJD2_1964_MONOMER, MetaCyc_GJD2_3378_MONOMER